Organism: Gordonia lacunae. Proteins placed by automatic annotation (unreviewed entries).

Sub-pathway: carbamoyl phosphate from L-arginine
Step 1 of 2: arginine deiminase (EC 3.5.3.6). Genes: arcA (CA982_09960, A0A243QBC5), arcA (CA982_04750, A0A243QF72)
  L-arginine + H2O = L-citrulline + NH4(+) [RHEA:19597]

Pathway: L-arginine degradation via ADI pathway (amino-acid degradation) in Gordonia lacunae.
